Lipid metabolism > fatty acid biosynthesis > citrate shuttle
Phyllostachys edulis, MapMan bin assignment (PLAZA 5.0)

Identifier: 5.1.1
Parent bin: Lipid metabolism > fatty acid biosynthesis
Child terms with annotated genes: Lipid metabolism > fatty acid biosynthesis > citrate shuttle > mitochondrial dicarboxylate transporter (4); Lipid metabolism > fatty acid biosynthesis > citrate shuttle > ATP-dependent citrate lyase heterodimer (11); Lipid metabolism > fatty acid biosynthesis > citrate shuttle > cytosolic NAD-dependent malate dehydrogenase (4); Lipid metabolism > fatty acid biosynthesis > citrate shuttle > cytosolic NADP-dependent malic enzyme (4); Lipid metabolism > fatty acid biosynthesis > citrate shuttle > MPC pyruvate carrier complex (5)

Lipid metabolism > fatty acid biosynthesis > citrate shuttle > mitochondrial dicarboxylate transporter (4):
- PH02Gene25406
- PH02Gene30033
- PH02Gene08242
- PH02Gene32436

Lipid metabolism > fatty acid biosynthesis > citrate shuttle > ATP-dependent citrate lyase heterodimer (11):
PH02Gene33531 PH02Gene25679 PH02Gene46669 PH02Gene12351 PH02Gene40545 PH02Gene35519 PH02Gene38088 PH02Gene39570 PH02Gene19374 PH02Gene29749 PH02Gene50551

Lipid metabolism > fatty acid biosynthesis > citrate shuttle > cytosolic NAD-dependent malate dehydrogenase (4):
- PH02Gene01969
- PH02Gene20714
- PH02Gene22399
- PH02Gene24266

Lipid metabolism > fatty acid biosynthesis > citrate shuttle > cytosolic NADP-dependent malic enzyme (4):
- PH02Gene08184
- PH02Gene06287
- PH02Gene42339
- PH02Gene15331

Lipid metabolism > fatty acid biosynthesis > citrate shuttle > MPC pyruvate carrier complex (5):
- PH02Gene07036
- PH02Gene18088
- PH02Gene38036
- PH02Gene39162
- PH02Gene39849
